AGORA2 Streptococcus constellatus subsp pharyngis SK1060: Vitamin B2 metabolism
Organism: Streptococcus constellatus subsp pharyngis SK1060
4 reactions and 5 genes.

1. Ferroxidase, EC 1.16.3.1
   4 Fe2+ + 4 H+ + O2 → 4 Fe3+ + 2 H2O  (cytosol)
   Genes: g.23362.CDS.218

2. GTP diphosphokinase, EC 2.7.6.5
   ATP + GTP → AMP + Guanosine 3-diphosphate 5-triphosphate + H+  (cytosol)
   Genes: ((g.23362.CDS.1019)) or ((g.23362.CDS.199 or g.23362.CDS.88))

3. Riboflavin Kinase, EC 2.7.1.26
   ATP + Riboflavin → ADP + FMN + H+  (cytosol)
   Genes: 1035184.3.peg.532

4. FMN Adenylyltransferase, EC 2.7.7.2
   ATP + FMN + H+ → FAD + Diphosphate  (cytosol)
   Genes: 1035184.3.peg.532

Genes: g.23362.CDS.218, 1035184.3.peg.532, g.23362.CDS.1019, g.23362.CDS.199, g.23362.CDS.88